Glycine, serine, alanine, and threonine metabolism in Albimonas pacifica CGMCC 1 11030
Subsystem of EMBL GEMs Albimonas pacifica CGMCC 1 11030, a genome-scale metabolic model of Albimonas pacifica CGMCC 1 11030. It holds 3 reactions and 3 genes.
The model file names no subsystems; reactions are grouped by the subsystem or pathway that their identifiers have in BiGG, VMH, KEGG or MetaCyc, so a group may be only a fragment of its pathway.

- L-Homoserine + NAD+ <-> L-Aspartate 4-semialdehyde + H+ + NADH in the cytosol. HSDx (EC 1.1.1.3), encoded by WP_092862320.1.
- L-Allo-threonine -> Acetaldehyde + Glycine in the cytosol. L-allo-Threonine Aldolase (EC 4.1.2.5), encoded by WP_092860664.1 or WP_092865985.1.
- L-Threonine -> Acetaldehyde + Glycine in the cytosol. Threonine aldolase (EC 4.1.2.5), encoded by WP_092860664.1 or WP_092865985.1.